N-glycan degradation in Trametes pubescens

Class: Glycan metabolism. Proteins placed by automatic annotation (unreviewed entries).

Other members. Genes: TRAPUB_3144 (A0A1M2VEJ1), TRAPUB_81 (A0A1M2VNC4), TRAPUB_10977 (A0A1M2VY86)
